# Pantothenate and CoA biosynthesis - Bos mutus (wild yak)
KEGG pathway bom00770
Organism: Bos mutus (wild yak) (Eukaryotes > Animals > Mammals > Artiodactyla)
Derived from the reference map by orthology, which does not show that the pathway is active here.
Class: Metabolism > Metabolism of cofactors and vitamins

Coenzyme A biosynthesis, pantothenate => CoA (module M00120, complete in this genome):
1) Pantothenate => D-4'-Phosphopantothenate. ATP + Pantothenate <=> ADP + D-4'-Phosphopantothenate (R03018, EC 2.7.1.33). Catalysed by type II pantothenate kinase: PANK1 (102270683), PANK3 (102275833), PANK2 (102282630).
2) D-4'-Phosphopantothenate => (R)-4'-Phosphopantothenoyl-L-cysteine. ATP + D-4'-Phosphopantothenate + L-Cysteine <=> AMP + Diphosphate + (R)-4'-Phosphopantothenoyl-L-cysteine (R04230, EC 6.3.2.51). Catalysed by phosphopantothenate---cysteine ligase (ATP): PPCS (102286433).
3) (R)-4'-Phosphopantothenoyl-L-cysteine => Pantetheine 4'-phosphate. (R)-4'-Phosphopantothenoyl-L-cysteine <=> Pantetheine 4'-phosphate + CO2 (R03269, EC 4.1.1.36). Catalysed by phosphopantothenoylcysteine decarboxylase: PPCDC (102279998).
4) Pantetheine 4'-phosphate <=> Dephospho-CoA. ATP + Pantetheine 4'-phosphate <=> Diphosphate + Dephospho-CoA (R03035, EC 2.7.7.3). Catalysed by phosphopantetheine adenylyltransferase / dephospho-CoA kinase: COASY (102280791).
5) Dephospho-CoA => CoA. ATP + Dephospho-CoA <=> ADP + CoA (R00130, EC 2.7.1.24). Catalysed by phosphopantetheine adenylyltransferase / dephospho-CoA kinase: COASY.

Pyrimidine degradation, uracil => beta-alanine, thymine => 3-aminoisobutanoate (module M00046, complete in this genome):
1) Uracil <=> 5,6-Dihydrouracil. 5,6-Dihydrouracil + NADP+ <=> Uracil + NADPH + H+ (R00978, EC 1.3.1.2). Catalysed by dihydropyrimidine dehydrogenase (NADP+): DPYD (102267734).
2) 5,6-Dihydrouracil => 3-Ureidopropionate. 5,6-Dihydrouracil + H2O <=> 3-Ureidopropionate (R02269, EC 3.5.2.2). Catalysed by dihydropyrimidinase: DPYS (102268139).
3) 3-Ureidopropionate => beta-Alanine. 3-Ureidopropionate + H2O <=> beta-Alanine + CO2 + Ammonia (R00905, EC 3.5.1.6). Catalysed by beta-ureidopropionase: UPB1 (102274215).
4) New starting compound: Thymine => (R)-5,6-Dihydrothymine. (R)-5,6-Dihydrothymine + NADP+ <=> Thymine + NADPH + H+ (R01415, EC 1.3.1.2). Catalysed by dihydropyrimidine dehydrogenase (NADP+): DPYD.
5) (R)-5,6-Dihydrothymine => (R)-3-Ureidoisobutyrate. (R)-5,6-Dihydrothymine + H2O <=> (R)-3-Ureidoisobutyrate (R03055, EC 3.5.2.2). Catalysed by dihydropyrimidinase: DPYS.
6) (R)-3-Ureidoisobutyrate => (R)-3-Amino-2-methylpropanoate. (R)-3-Ureidoisobutyrate + H2O <=> (R)-3-Amino-2-methylpropanoate + CO2 + Ammonia (R04666, EC 3.5.1.6). Catalysed by beta-ureidopropionase: UPB1.

Further reactions:
- L-Valine <=> 3-Methyl-2-oxobutanoic acid. L-Valine + 2-Oxoglutarate <=> 3-Methyl-2-oxobutanoic acid + L-Glutamate (R01214, EC 2.6.1.42). Catalysed by branched-chain amino acid aminotransferase: BCAT2 (102281806), BCAT1 (102287550).
- L-Aspartate => beta-Alanine. L-Aspartate <=> beta-Alanine + CO2 (R00489, EC 4.1.1.11). Catalysed by sulfinoalanine decarboxylase / aspartate 1-decarboxylase: GADL1 (102267296), CSAD (102286213).
- 3-Aminopropanal => beta-Alanine. 3-Aminopropanal + NAD+ + H2O <=> beta-Alanine + NADH + H+ (R00904, EC 1.2.1.3). Catalysed by aldehyde dehydrogenase (NAD+): ALDH3A2 (102269686), ALDH2 (102272969), ALDH1B1 (102286420).
- Pantetheine 4'-phosphate <=> Dephospho-CoA. Dephospho-CoA + H2O <=> Pantetheine 4'-phosphate + AMP (R03036, EC 3.6.1.9). Catalysed by ectonucleotide pyrophosphatase/phosphodiesterase family member 1/3: ENPP1 (102266516), ENPP3 (102266801).
- CoA + Apo-[acyl-carrier protein] => Acyl-carrier protein + Adenosine 3',5'-bisphosphate. CoA + Apo-[acyl-carrier protein] <=> Adenosine 3',5'-bisphosphate + Acyl-carrier protein (R01625, EC 2.7.8.-). Catalysed by 4'-phosphopantetheinyl transferase: AASDHPPT (102268127).
- Pantetheine => Pantetheine 4'-phosphate. ATP + Pantetheine <=> ADP + Pantetheine 4'-phosphate (R02971, EC 2.7.1.33). Catalysed by type II pantothenate kinase: PANK1, PANK3, PANK2.
- Pantetheine => Pantothenate. Pantetheine + H2O <=> Pantothenate + Cysteamine (R02973, EC 3.5.1.92). Catalysed by pantetheine hydrolase: VNN1 (102269407), VNN2 (102269960).
- N-((R)-Pantothenoyl)-L-cysteine => (R)-4'-Phosphopantothenoyl-L-cysteine. ATP + N-((R)-Pantothenoyl)-L-cysteine <=> ADP + (R)-4'-Phosphopantothenoyl-L-cysteine (R04391, EC 2.7.1.33). Catalysed by type II pantothenate kinase: PANK1, PANK3, PANK2.

Modules complete in this genome:
- Pyrimidine degradation, uracil => beta-alanine, thymine => 3-aminoisobutanoate (M00046)
- Coenzyme A biosynthesis, pantothenate => CoA (M00120)
